Pathway: Carbon fixation in photosynthetic organisms - Populus trichocarpa (black cottonwood)
KEGG pathway pop00710
Organism: Populus trichocarpa (black cottonwood) (Eukaryotes > Plants > Eudicots > Willow family)
The steps and any description are KEGG's general ones. This genome's genes are matched to them by orthology.
Class: Metabolism > Energy metabolism

## Reductive pentose phosphate cycle (Calvin cycle) (module M00165, complete in this genome)
Step 1: CO2 + D-Ribulose 1,5-bisphosphate => 3-Phospho-D-glycerate. D-Ribulose 1,5-bisphosphate + CO2 + H2O <=> 2 3-Phospho-D-glycerate (R00024, EC 4.1.1.39). Catalysed by ribulose-bisphosphate carboxylase large chain: rbcL (4929677), 127904144; ribulose-bisphosphate carboxylase small chain: 7477424, 18107762, 18099496.
Step 2: 3-Phospho-D-glycerate => 3-Phospho-D-glyceroyl phosphate. ATP + 3-Phospho-D-glycerate <=> ADP + 3-Phospho-D-glyceroyl phosphate (R01512, EC 2.7.2.3). Catalysed by phosphoglycerate kinase: 7460679, 7496585, 7467630, 7481598, 7492954.
Step 3: 3-Phospho-D-glyceroyl phosphate => D-Glyceraldehyde 3-phosphate. D-Glyceraldehyde 3-phosphate + Orthophosphate + NAD+ <=> 3-Phospho-D-glyceroyl phosphate + NADH + H+ (R01061, EC 1.2.1.12). Catalysed by glyceraldehyde 3-phosphate dehydrogenase (phosphorylating): 7467691, 7460038, 7484457, 7460675, 7454689, 7480933, 7481599. Alternatively: D-Glyceraldehyde 3-phosphate + Orthophosphate + NADP+ <=> 3-Phospho-D-glyceroyl phosphate + NADPH + H+ (R01063, EC 1.2.1.13). Catalysed by glyceraldehyde-3-phosphate dehydrogenase (NADP+) (phosphorylating): 7494712, 7457998, 7474559, 112326437.
Step 4: D-Glyceraldehyde 3-phosphate <=> Glycerone phosphate (R01015, EC 5.3.1.1). Catalysed by triosephosphate isomerase (TIM): 7458145, 7494267, 7465110, 7453631, 7487962, 7488116.
Step 5: D-Glyceraldehyde 3-phosphate + Glycerone phosphate => D-Fructose 1,6-bisphosphate. D-Fructose 1,6-bisphosphate <=> Glycerone phosphate + D-Glyceraldehyde 3-phosphate (R01068, EC 4.1.2.13). Catalysed by fructose-bisphosphate aldolase, class I: 7457647, 7463993, 7459807, 7470027, 7488380, 7488954, 18100476, 18103531, 7495527.
Step 6: D-Fructose 1,6-bisphosphate => D-Fructose 6-phosphate. D-Fructose 1,6-bisphosphate + H2O <=> D-Fructose 6-phosphate + Orthophosphate (R00762, EC 3.1.3.11). Catalysed by fructose-1,6-bisphosphatase I: 7467822, 7492465, 7472525, 112324528.
Step 7: D-Fructose 6-phosphate + D-Glyceraldehyde 3-phosphate <=> D-Erythrose 4-phosphate + D-Xylulose 5-phosphate (R01067, EC 2.2.1.1). Catalysed by transketolase: 7453964, 7463443, 18105204.
Step 8: D-Erythrose 4-phosphate + Glycerone phosphate => Sedoheptulose 1,7-bisphosphate. Sedoheptulose 1,7-bisphosphate <=> Glycerone phosphate + D-Erythrose 4-phosphate (R01829, EC 4.1.2.13). Catalysed by fructose-bisphosphate aldolase, class I: 7457647, 7463993, 7459807, 7470027, 7488380, 7488954, 18100476, 18103531, 7495527.
Step 9: From the product of step 7: D-Erythrose 4-phosphate + D-Fructose 6-phosphate => Sedoheptulose 7-phosphate + D-Glyceraldehyde 3-phosphate. Sedoheptulose 7-phosphate + D-Glyceraldehyde 3-phosphate <=> D-Erythrose 4-phosphate + D-Fructose 6-phosphate (R08575, EC 2.2.1.2). Catalysed by transaldolase: 7482826, 7496524, 18093986.
Step 10: From the product of step 8: Sedoheptulose 1,7-bisphosphate => Sedoheptulose 7-phosphate. Sedoheptulose 1,7-bisphosphate + H2O <=> Sedoheptulose 7-phosphate + Orthophosphate (R01845, EC 3.1.3.37). Catalysed by sedoheptulose-bisphosphatase: 7458089, 112328513.
Step 11: Sedoheptulose 7-phosphate + D-Glyceraldehyde 3-phosphate <=> D-Ribose 5-phosphate + D-Xylulose 5-phosphate (R01641, EC 2.2.1.1). Catalysed by transketolase: 7453964, 7463443, 18105204.
Step 12: D-Ribose 5-phosphate <=> D-Ribulose 5-phosphate (R01056, EC 5.3.1.6). Catalysed by ribose 5-phosphate isomerase A: 7472990, 7482872, 7475541, 7484701, 18099818, 7487664, 18098956, 7496081.
Step 13: From the product of step 11: D-Xylulose 5-phosphate => D-Ribulose 5-phosphate. D-Ribulose 5-phosphate <=> D-Xylulose 5-phosphate (R01529, EC 5.1.3.1). Catalysed by ribulose-phosphate 3-epimerase: 18105789, 112327520.
Step 14: D-Ribulose 5-phosphate => D-Ribulose 1,5-bisphosphate. ATP + D-Ribulose 5-phosphate <=> ADP + D-Ribulose 1,5-bisphosphate (R01523, EC 2.7.1.19). Catalysed by phosphoribulokinase: 7465461, 18094096.

## C4-dicarboxylic acid cycle, NAD - malic enzyme type (module M00171, complete in this genome)
Step 1: Phosphoenolpyruvate => Oxaloacetate. Orthophosphate + Oxaloacetate <=> H2O + Phosphoenolpyruvate + CO2 (R00345, EC 4.1.1.31). Catalysed by phosphoenolpyruvate carboxylase: 7489379, 7472353, 18095497, 7458241, 7485946.
Step 2: Oxaloacetate <=> L-Aspartate. L-Aspartate + 2-Oxoglutarate <=> Oxaloacetate + L-Glutamate (R00355, EC 2.6.1.1). Catalysed by aspartate aminotransferase, cytoplasmic: 7458772, 7471542, 7471541; aspartate aminotransferase, mitochondrial: 7466303, 7468079.
Step 3: L-Aspartate <=> Oxaloacetate. Reaction R00355 (7458772, 7471542, 7471541, 7466303, 7468079), as in step 2 of module M00171.
Step 4: Oxaloacetate => (S)-Malate. (S)-Malate + NAD+ <=> Oxaloacetate + NADH + H+ (R00342, EC 1.1.1.37). Catalysed by malate dehydrogenase: 7453937, 7467536, 7453939, 18102471; malate dehydrogenase: 7456259, 7469671, 7471892, 7478683, 7465546, 18107367, 18107368, 7484617, 18097666, 112326012.
Step 5: (S)-Malate => Pyruvate. (S)-Malate + NAD+ <=> Pyruvate + CO2 + NADH + H+ (R00214, EC 1.1.1.39). Catalysed by malate dehydrogenase (decarboxylating): 7483786, 7494056, 7496944, 18105029.
Step 6: Pyruvate <=> L-Alanine. L-Alanine + 2-Oxoglutarate <=> Pyruvate + L-Glutamate (R00258, EC 2.6.1.2). Catalysed by alanine transaminase: 18094672, 7461955; glutamate--glyoxylate aminotransferase: 7469050, 7460760.
Step 7: L-Alanine <=> Pyruvate. Reaction R00258 (18094672, 7461955, 7469050, 7460760), as in step 6 of module M00171.
Step 8: Pyruvate => Phosphoenolpyruvate. ATP + Pyruvate + Orthophosphate <=> AMP + Phosphoenolpyruvate + Diphosphate (R00206, EC 2.7.9.1). Catalysed by pyruvate, orthophosphate dikinase: 7497997.

## C4-dicarboxylic acid cycle, NADP - malic enzyme type (module M00172, complete in this genome)
Step 1: Phosphoenolpyruvate => Oxaloacetate. Reaction R00345 (7489379, 7472353, 18095497, 7458241, 7485946), as in step 1 of module M00171.
Step 2: Oxaloacetate => (S)-Malate. (S)-Malate + NADP+ <=> Oxaloacetate + NADPH + H+ (R00343, EC 1.1.1.82). Catalysed by malate dehydrogenase (NADP+): 7479845.
Step 3: (S)-Malate <=> Pyruvate + CO2. (S)-Malate + NADP+ <=> Pyruvate + CO2 + NADPH + H+ (R00216, EC 1.1.1.40). Catalysed by malate dehydrogenase (oxaloacetate-decarboxylating)(NADP+): 7470579, 7470734, 7476690, 7461559, 7461931.
Step 4: Pyruvate => Phosphoenolpyruvate. Reaction R00206 (7497997), as in step 8 of module M00171.

## Further reactions
Oxaloacetate => Phosphoenolpyruvate. ATP + Oxaloacetate <=> ADP + Phosphoenolpyruvate + CO2 (R00341, EC 4.1.1.49). Catalysed by phosphoenolpyruvate carboxykinase (ATP): 7467210, 7480188.

## Compounds on the reference map, across all species
H2O; CO2; Pyruvate; Oxaloacetate; L-Alanine; L-Aspartate; Phosphoenolpyruvate; D-Fructose 6-phosphate; Glycerone phosphate; D-Ribose 5-phosphate; D-Glyceraldehyde 3-phosphate; (S)-Malate; 3-Phospho-D-glycerate; D-Ribulose 5-phosphate; D-Xylulose 5-phosphate; 3-Phospho-D-glyceroyl phosphate; D-Erythrose 4-phosphate; D-Fructose 1,6-bisphosphate; Sedoheptulose 1,7-bisphosphate; D-Ribulose 1,5-bisphosphate; Sedoheptulose 7-phosphate

## Modules complete in this genome
C4-dicarboxylic acid cycle, phosphoenolpyruvate carboxykinase type (M00170)
C4-dicarboxylic acid cycle, NAD - malic enzyme type (M00171)
C4-dicarboxylic acid cycle, NADP - malic enzyme type (M00172)
CAM (Crassulacean acid metabolism), dark (M00168)
Reductive pentose phosphate cycle (Calvin cycle) (M00165)
CAM (Crassulacean acid metabolism), light (M00169)

## Related pathways
Glycolysis / Gluconeogenesis; Phenylalanine, tyrosine and tryptophan biosynthesis; Glyoxylate and dicarboxylate metabolism
